MapMan bin: Protein homeostasis > proteolysis > metallopeptidase activities > M48 families > zinc metalloprotease (STE24)
Species: Saccharum spontaneum
Database: MapMan bin assignment (PLAZA 5.0)
Identifier: 19.4.5.5.2
Parent bin: Protein homeostasis > proteolysis > metallopeptidase activities > M48 families

Genes assigned to this bin (2):
- Sspon.04G0023600-1B
- Sspon.04G0023600-2D
